Carbohydrate metabolism > sucrose metabolism > biosynthesis > cytosolic phosphoglucomutase
Physcomitrium patens, MapMan bin assignment (PLAZA 5.0)

Identifier: 3.1.2.5
Parent bin: Carbohydrate metabolism > sucrose metabolism > biosynthesis

Genes assigned to this bin (2):
- LOC112277516 (putative phosphoglucomutase, cytoplasmic 1)
- LOC112293410 (phosphoglucomutase, cytoplasmic 2)
